(R)-pantothenate biosynthesis in Duncaniella dubosii

Class: Cofactor biosynthesis. Proteins placed by automatic annotation (unreviewed entries).

Sub-pathway: (R)-pantoate from 3-methyl-2-oxobutanoate
Step 1 of 2: 3-methyl-2-oxobutanoate hydroxymethyltransferase (EC 2.1.2.11). Genes: panB (E7747_05650, A0A4P7W201)
  (6R)-5,10-methylene-5,6,7,8-tetrahydrofolate + 3-methyl-2-oxobutanoate + H2O = 2-dehydropantoate + (6S)-5,6,7,8-tetrahydrofolate [RHEA:11824]

Sub-pathway: beta-alanine from L-aspartate
Step 1 of 1: aspartate 1-decarboxylase (EC 4.1.1.11). Genes: panD (E7747_13755, A0A4P7W586)
  L-aspartate + H(+) = beta-alanine + CO2 [RHEA:19497]

Sub-pathway: (R)-pantothenate from (R)-pantoate and beta-alanine
Step 1 of 1: pantoate--beta-alanine ligase (AMP-forming) (EC 6.3.2.1). Genes: panC (E7747_13750, A0A4V1D3J7)
  (R)-pantoate + beta-alanine + ATP = (R)-pantothenate + AMP + diphosphate + H(+) [RHEA:10912]
